A KEGG organism pathway
Organism: Bacillus paramobilis (Prokaryotes > Bacteria > Bacilli > Bacillus)
Projected from a reference pathway through KEGG orthologs, so not all of it need apply to this organism.
Only part of this genome's gene assignments is listed here.

## Reaction sequence 1 (genes listed for only part of it)
1. GTP => 2,5-Diamino-6-(5-phospho-D-ribosylamino)pyrimidin-4(3H)-one. GTP + 4 H2O <=> Formate + 2,5-Diamino-6-(5-phospho-D-ribosylamino)pyrimidin-4(3H)-one + 2 Orthophosphate (R00425, EC 3.5.4.25). Catalysed by 3,4-dihydroxy 2-butanone 4-phosphate synthase / GTP cyclohydrolase II: ribBA (AABL52_06885).
2. 2,5-Diamino-6-(5-phospho-D-ribosylamino)pyrimidin-4(3H)-one => 5-Amino-6-(5'-phosphoribosylamino)uracil. 2,5-Diamino-6-(5-phospho-D-ribosylamino)pyrimidin-4(3H)-one + H2O <=> 5-Amino-6-(5'-phosphoribosylamino)uracil + Ammonia (R03459, EC 3.5.4.26). Catalysed by diaminohydroxyphosphoribosylaminopyrimidine deaminase / 5-amino-6-(5-phosphoribosylamino)uracil reductase: ribD (AABL52_06895).
3. 5-Amino-6-(5'-phosphoribosylamino)uracil => 5-Amino-6-(5'-phospho-D-ribitylamino)uracil. 5-Amino-6-(5'-phospho-D-ribitylamino)uracil + NADP+ <=> 5-Amino-6-(5'-phosphoribosylamino)uracil + NADPH + H+ (R03458, EC 1.1.1.193). Catalysed by diaminohydroxyphosphoribosylaminopyrimidine deaminase / 5-amino-6-(5-phosphoribosylamino)uracil reductase: ribD.
4. 5-Amino-6-(5'-phospho-D-ribitylamino)uracil => 5-Amino-6-(1-D-ribitylamino)uracil. Reaction R07280.
5. New starting compound: D-Ribulose 5-phosphate => L-3,4-Dihydroxybutan-2-one 4-phosphate. D-Ribulose 5-phosphate <=> L-3,4-Dihydroxybutan-2-one 4-phosphate + Formate (R07281, EC 4.1.99.12). Catalysed by 3,4-dihydroxy 2-butanone 4-phosphate synthase / GTP cyclohydrolase II: ribBA.
6. 5-Amino-6-(1-D-ribitylamino)uracil + L-3,4-Dihydroxybutan-2-one 4-phosphate => 6,7-Dimethyl-8-(D-ribityl)lumazine. 5-Amino-6-(1-D-ribitylamino)uracil + L-3,4-Dihydroxybutan-2-one 4-phosphate <=> 6,7-Dimethyl-8-(D-ribityl)lumazine + 2 H2O + Orthophosphate (R04457, EC 2.5.1.78). Catalysed by 6,7-dimethyl-8-ribityllumazine synthase: ribH (AABL52_06880).
7. 6,7-Dimethyl-8-(D-ribityl)lumazine => Riboflavin. 2 6,7-Dimethyl-8-(D-ribityl)lumazine <=> Riboflavin + 5-Amino-6-(1-D-ribitylamino)uracil (R00066, EC 2.5.1.9). Catalysed by riboflavin synthase: ribE (AABL52_06890).
8. Riboflavin => FMN. Reaction R00549.
9. FMN => FAD. Reaction R00161.

## Further reactions
  Prenol => Dimethylallyl phosphate. Prenol + ATP <=> Dimethylallyl phosphate + ADP (R12897, EC 2.7.1.-). Catalysed by hydroxyethylthiazole kinase: thiM (AABL52_24925).

The pathway described above: Riboflavin metabolism - Bacillus paramobilis
KEGG pathway bpam00740
Class: Metabolism > Metabolism of cofactors and vitamins
